Dickeya solani IFB0167
======================

Carbohydrate-active enzymes of this genome, by CAZy family (locus or protein name [GenBank protein]).
Taxonomy ID: 1089444
Lineage: cellular organisms; Bacteria; Pseudomonadati; Pseudomonadota; Gammaproteobacteria; Enterobacterales; Pectobacteriaceae; Dickeya
Glycoside Hydrolases (GH) in 44 proteins; GlycosylTransferases (GT) in 43 proteins; Polysaccharide Lyases (PL) in 17 proteins; Carbohydrate Esterases (CE) in 6 proteins; Carbohydrate-Binding Modules (CBM) in 10 proteins

GH1
  HAT87_00399 (BglA) [QKO03788.1]
  HAT87_03455 (GmuD) [QKO06739.1]
  HAT87_03445 (Bglh_2) [QKO06730.1]
  HAT87_03446 (Bglh_3) [QKO06731.1]
  HAT87_02562 (BglB) [QKO05889.1]
GH2
  HAT87_01497 (LacZ) [QKO04842.1]
GH3
  HAT87_02631 (NagZ) [QKO05957.1]
  HAT87_01733 (Bglx_1) [QKO05076.1]
  HAT87_01780 (Bglx_2) [QKO05122.1]
GH5+CBM5
  HAT87_02740 (CelZ) [QKO06064.1]
GH8
  HAT87_04129 (CelY) [QKO07381.1]
GH19
  HAT87_00124 [QKO03530.1]
  HAT87_03885 [QKO07154.1]
GH23
  HAT87_00946 (MltC) [QKO04312.1]
  HAT87_03655 (SlT) [QKO06933.1]
  HAT87_03115 (MltF) [QKO06427.1]
GH23+CBM50+CBM50
  HAT87_03196 (MltD) [QKO06500.1]
GH26
  HAT87_03782 (GmuG) [QKO07057.1]
GH28
  HAT87_01151 (PehA) [QKO04510.1]
  HAT87_04011 (Pehx_2) [QKO07272.1]
  HAT87_04012 (Pehx_3) [QKO07273.1]
  HAT87_04010 (Pehx_1) [QKO07271.1]
GH30
  HAT87_02229 (XynC) [QKO05561.1]
GH31
  HAT87_02625 (YicI) [QKO05951.1]
GH32
  HAT87_00374 (ScrB) [QKO03763.1]
GH33
  HAT87_03529 [QKO06813.1]
  HAT87_04159 (fragment) [QKO07411.1]
GH36
  HAT87_01589 (RafA) [QKO04934.1]
GH42
  HAT87_02951 (BglY) [QKO06268.1]
GH43+CBM91
  HAT87_00758 (XynB) [QKO04128.1]
GH53
  HAT87_02952 (GanB) [QKO06269.1]
GH73
  HAT87_02709 (FlgJ) [QKO06033.1]
GH77
  HAT87_03923 (MalQ) [QKO07192.1]
GH102
  HAT87_00970 (MltA) [QKO04334.1]
GH103
  HAT87_00787 (Mltb_1) [QKO04157.1]
  HAT87_02352 (Mltb_2) [QKO05682.1]
GH104
  HAT87_02743 [QKO06067.1]
GH105
  HAT87_03366 (Yesr_1) [QKO06651.1]
  HAT87_03511 (Yesr_2) [QKO06795.1]
GH186
  HAT87_02666 (MdoG) [QKO05991.1]
GHnc
  HAT87_01695 (Virb1) [QKO05040.1]
  HAT87_02641 [QKO05967.1]
GT1
  HAT87_00841 (RebG) [QKO04209.1]
  HAT87_02771 (NovM) [QKO06090.1]
GT2
  HAT87_01336 [QKO04682.1]
  HAT87_01342 (Epse_1) [QKO04688.1]
  HAT87_00540 [QKO03925.1]
  HAT87_00158 (EpsH) [QKO03564.1]
  HAT87_00160 [QKO03566.1]
  HAT87_02893 (BcsA) [QKO06211.1]
  HAT87_02665 (MdoH) [QKO05990.1]
  HAT87_01724 (SunS) [QKO05067.1]
  HAT87_04291 (ArnC) [QKO07536.1]
  HAT87_04133 (AcsaB) [QKO07385.1]
  HAT87_04267 [QKO07512.1]
GT4
  HAT87_00542 (Glga_2) (fragment) [QKO03927.1]
  HAT87_00541 (Glga_1) [QKO03926.1]
  HAT87_01335 [QKO04681.1]
  HAT87_01334 [QKO04680.1]
  HAT87_00162 (KanE) (fragment) [QKO03568.1]
  HAT87_01333 [QKO04679.1]
  HAT87_00165 (RfaG) [QKO03571.1]
  HAT87_03702 [QKO06979.1]
GT5
  HAT87_03937 (Glga_3) [QKO07206.1]
GT9
  HAT87_00167 (RfaC) [QKO03573.1]
  HAT87_00168 (Rfaf_2) [QKO03574.1]
  HAT87_00166 (RfaQ) [QKO03572.1]
GT19
  HAT87_01006 (LpxB) [QKO04367.1]
GT26
  HAT87_03996 (WecG) [QKO07257.1]
GT28
  HAT87_03566 (MurG) [QKO06849.1]
GT30
  HAT87_00161 (WaaA) [QKO03567.1]
GT35
  HAT87_03924 (Malp_1) [QKO07193.1]
  HAT87_03936 (Malp_2) [QKO07205.1]
GT41
  HAT87_02688 (Trmb_2) [QKO06012.1]
GT51
  HAT87_00343 (Pbpg_1) [QKO03733.1]
  HAT87_03165 (MrcB) [QKO06470.1]
  HAT87_03907 (MrcA) [QKO07176.1]
GT56
  HAT87_03998 (WecF) [QKO07259.1]
GT81
  HAT87_02156 (GpgS) [QKO05488.1]
GT83
  HAT87_04294 (ArnT) [QKO07539.1]
GT119
  HAT87_01217 (MrdB) [QKO04575.1]
  HAT87_03567 (FtsW) [QKO06850.1]
GT120
  HAT87_03997 (WzyE) [QKO07258.1]
GT121
  HAT87_00164 [QKO03570.1]
GTnc
  HAT87_01344 [QKO04690.1]
PL1
  HAT87_00598 (PnL) [QKO03981.1]
  HAT87_03890 (Pelc_1) [QKO07159.1]
  HAT87_03105 (Pele_2) [QKO06419.1]
  HAT87_03104 (Pele_1) [QKO06418.1]
  HAT87_03891 (Pelc_2) [QKO07160.1]
  HAT87_03892 [QKO07161.1]
  HAT87_03103 (Pela_3) [QKO06417.1]
PL2
  HAT87_02297 (PelW) [QKO05628.1]
PL3
  HAT87_02959 (Pela_2) [QKO06276.1]
  HAT87_02251 (Pela_1) [QKO05583.1]
PL4
  HAT87_00895 (RhiE) [QKO04262.1]
PL9
  HAT87_01982 (Pell_1) [QKO05320.1]
  HAT87_02741 (Pell_2) [QKO06065.1]
  HAT87_04255 (PelX) [QKO07500.1]
PL22
  HAT87_02320 (OgL) [QKO05650.1]
PL26
  HAT87_01604 [QKO04949.1]
PL38
  HAT87_00344 [QKO03734.1]
CE4
  HAT87_03314 (PgdA) [QKO06606.1]
CE8
  HAT87_01810 (PemB) [QKO05152.1]
  HAT87_03107 (PemA) [QKO06421.1]
CE9
  HAT87_01246 (NagA) [QKO04597.1]
CE11
  HAT87_03561 (LpxC) [QKO06844.1]
CE12
  HAT87_03106 (RhgT) [QKO06420.1]
CBM48+GH13
  HAT87_03939 (GlgX) [QKO07208.1]
CBM50
  HAT87_02032 (MepM) [QKO05369.1]
  HAT87_03349 (NlpD) [QKO06634.1]
CBM50+CBM50
  HAT87_03689 (AmiB) [QKO06967.1]
CBM63
  HAT87_02163 (YoaJ) [QKO05495.1]
CBM108
  HAT87_01788 [QKO05130.1]
CBMnc+GH13
  HAT87_03940 (GlgB) [QKO07209.1]